Organism: Arabis alpina
Source: PlantRegMap
Method: promoter motif matches that lie in conserved elements or pass the FunTFBS conservation filter

Targets with a functional binding site (FunTFBS) (32):
AALP_AA1G013500, AALP_AA1G077900, AALP_AA1G203900, AALP_AA1G204000, AALP_AA1G204600, AALP_AA1G281200, AALP_AA3G032200, AALP_AA3G074000, AALP_AA3G074100, AALP_AA3G074900, AALP_AA3G131000, AALP_AA4G078900, AALP_AA4G190700, AALP_AA5G026900, AALP_AA5G079900, AALP_AA6G068900, AALP_AA6G106000, AALP_AA6G120800, AALP_AA6G159400, AALP_AA8G004800, AALP_AA8G077900, AALP_AA8G130600, AALP_AA8G213800, AALP_AA8G366500, AALP_AA8G408900,
AALP_AA8G471100, AALP_AA8G499400, AALP_AAs57408U000300, AALP_AAs59815U000100, AALP_AAs62920U001300, AALP_AAs65934U000500, AALP_AAs66918U000600

Targets with a motif in a conserved element (153):
AALP_AA4G030700, AALP_AA2G075400, AALP_AA6G208700, AALP_AA8G094900, AALP_AAs50448U000100, AALP_AA2G235600, AALP_AA6G217600, AALP_AAs42697U000600, AALP_AA4G165000, AALP_AA3G336100, AALP_AA5G166500, AALP_AA5G259500, AALP_AA8G179700, AALP_AA6G307300, AALP_AA8G052800, AALP_AA4G261400, AALP_AA1G289400, AALP_AA8G437600, AALP_AA3G184600, AALP_AA8G486000, AALP_AA6G050500, AALP_AA4G077700, AALP_AA6G056600, AALP_AA4G169000, AALP_AA1G115700,
AALP_AA1G064400, AALP_AA6G009500, AALP_AA5G195500, AALP_AA8G422500, AALP_AA8G042900, AALP_AA1G073000, AALP_AA8G061700, AALP_AA7G171400, AALP_AA7G046400, AALP_AA3G095300, AALP_AA4G270500, AALP_AA7G234100, AALP_AA8G135000, AALP_AA3G328300, AALP_AA3G043300, AALP_AA1G252400, AALP_AA5G148200, AALP_AA1G160300, AALP_AAs44053U000300, AALP_AA4G163500, AALP_AA8G383800, AALP_AA6G005500, AALP_AA1G291200, AALP_AA1G332200, AALP_AA2G172200,
AALP_AA1G250000, AALP_AA1G064300, AALP_AA6G208400, AALP_AA8G256500, AALP_AA3G203000, AALP_AA7G143900, AALP_AA8G497200, AALP_AA1G099400, AALP_AA1G267300, AALP_AA5G232800, AALP_AA4G211800, AALP_AA1G270800, AALP_AAs72951U000200, AALP_AA8G489400, AALP_AA7G009100, AALP_AA6G284600, AALP_AA6G308600, AALP_AA5G170300, AALP_AA2G031000, AALP_AA2G130900, AALP_AA8G102000, AALP_AA5G107200, AALP_AAs49591U000400, AALP_AA8G045300, AALP_AA8G038100,
AALP_AA8G088200, AALP_AA4G202200, AALP_AA3G132800, AALP_AA4G253600, AALP_AAs45999U001000, AALP_AA3G125700, AALP_AA2G143400, AALP_AA1G101200, AALP_AA8G305700, AALP_AA8G425000, AALP_AA6G025300, AALP_AA4G037600, AALP_AA7G000300, AALP_AA3G216400, AALP_AAs72951U000300, AALP_AA8G376000, AALP_AA3G375000, AALP_AA8G369600, AALP_AA8G097500, AALP_AA5G278300, AALP_AA4G214800, AALP_AA8G276900, AALP_AA6G099800, AALP_AA5G018400, AALP_AA5G170200,
AALP_AA3G031400, AALP_AA8G094800, AALP_AA7G275800, AALP_AA1G132900, AALP_AA8G463800, AALP_AAs58574U000600, AALP_AA8G174400, AALP_AA7G008600, AALP_AA4G001100, AALP_AA8G054400, AALP_AA8G258100, AALP_AA2G203500, AALP_AA4G171400, AALP_AA7G141200, AALP_AA3G220800, AALP_AA1G256500, AALP_AA5G064600, AALP_AA8G460100, AALP_AA8G045200, AALP_AA4G159200, AALP_AA8G037400, AALP_AA7G144800, AALP_AA7G126800, AALP_AA6G011300, AALP_AA5G195200,
AALP_AA8G097300, AALP_AA6G022200, AALP_AA8G104700, AALP_AA6G324400, AALP_AA1G187500, AALP_AA8G504900, AALP_AA7G009000, AALP_AA1G179500, AALP_AA2G114900, AALP_AA1G304400, AALP_AA8G177100, AALP_AA1G014700, AALP_AA3G022800, AALP_AA8G104600, AALP_AA6G204200, AALP_AA8G003100, AALP_AA6G299700, AALP_AA1G332300, AALP_AA6G256700, AALP_AA7G265900, AALP_AA7G144000, AALP_AA6G227000, AALP_AA8G025900, AALP_AA8G039900, AALP_AA1G169300,
AALP_AA8G012600, AALP_AA3G371800, AALP_AA6G061000

Regulon: AALP_AA4G243100 targets
